A KEGG organism pathway
Organism: Neurospora crassa (Eukaryotes > Fungi > Ascomycetes > Sordariomycetes)
The steps and any description are KEGG's general ones. This genome's genes are matched to them by orthology.

Reaction sequence 1 (genes listed for only part of it):
1) Geranylgeranyl diphosphate => Prephytoene diphosphate. 2 Geranylgeranyl diphosphate <=> Diphosphate + Prephytoene diphosphate (R02065, EC 2.5.1.32). Catalysed by 15-cis-phytoene synthase / lycopene beta-cyclase: al-2 (NCU00585).
2) Prephytoene diphosphate => 15-cis-Phytoene. Prephytoene diphosphate <=> Diphosphate + 15-cis-Phytoene (R04218, EC 2.5.1.32). Catalysed by 15-cis-phytoene synthase / lycopene beta-cyclase: al-2.
3) 15-cis-Phytoene => 15,9'-dicis-Phytofluene. Reaction R09653. No gene is listed for this step.
4) 15,9'-dicis-Phytofluene => 9,15,9'-tricis-zeta-Carotene. Reaction R09654. No gene is listed for this step.
5) 9,15,9'-tricis-zeta-Carotene => 9,9'-dicis-zeta-Carotene. Reaction R09655. No gene is listed for this step.
6) 9,9'-dicis-zeta-Carotene => 7,9,9'-tricis-Neurosporene. Reaction R09656. No gene is listed for this step.
7) 7,9,9'-tricis-Neurosporene => 7,9,7',9'-tetracis-Lycopene. Reaction R09658. No gene is listed for this step.
8) 7,9,7',9'-tetracis-Lycopene => Lycopene. Reaction R07512. No gene is listed for this step.
9) From the product of step 2: 15-cis-Phytoene => all-trans-Phytofluene. 15-cis-Phytoene + Acceptor <=> all-trans-Phytofluene + Reduced acceptor (R09692, EC 1.3.99.30). Catalysed by phytoene desaturase (3,4-didehydrolycopene-forming): al-1 (NCU00552).
10) all-trans-Phytofluene => all-trans-zeta-Carotene. all-trans-Phytofluene + Acceptor <=> all-trans-zeta-Carotene + Reduced acceptor (R04787, EC 1.3.99.30). Catalysed by phytoene desaturase (3,4-didehydrolycopene-forming): al-1.
11) all-trans-zeta-Carotene => all-trans-Neurosporene. all-trans-zeta-Carotene + Reduced acceptor + Oxygen <=> all-trans-Neurosporene + 2 H2O + Acceptor (R04798, EC 1.3.99.30). Catalysed by phytoene desaturase (3,4-didehydrolycopene-forming): al-1.
12) all-trans-Neurosporene => Lycopene. all-trans-Neurosporene + Reduced acceptor + Oxygen <=> Lycopene + Acceptor + 2 H2O (R04800, EC 1.3.99.30). Catalysed by phytoene desaturase (3,4-didehydrolycopene-forming): al-1.

Reaction sequence 2:
1) Lycopene => 3,4-Dehydrolycopene. Lycopene + Reduced acceptor + Oxygen <=> 3,4-Dehydrolycopene + Acceptor + H2O (R07518, EC 1.3.99.30). Catalysed by phytoene desaturase (3,4-didehydrolycopene-forming): al-1.
2) 3,4-Dehydrolycopene <=> Torulene (R10508, EC 5.5.1.19). Catalysed by 15-cis-phytoene synthase / lycopene beta-cyclase: al-2.
3) Torulene => 4'-Apo-beta,psi-caroten-4'-al. Torulene + Oxygen <=> 4'-Apo-beta,psi-caroten-4'-al + 3-Methyl-2-butenal (R09782, EC 1.13.11.59). Catalysed by torulene dioxygenase: cao-2 (NCU11424).
4) 4'-Apo-beta,psi-caroten-4'-al => Neurosporaxanthin. 4'-Apo-beta,psi-caroten-4'-al + NAD+ + H2O <=> Neurosporaxanthin + NADH + H+ (R09783, EC 1.2.1.82). Catalysed by beta-apo-4'-carotenal oxygenase: ylo-1 (NCU04013).

Further reactions:
  Lycopene <=> gamma-Carotene (R05341, EC 5.5.1.19). Catalysed by 15-cis-phytoene synthase / lycopene beta-cyclase: al-2.
  gamma-Carotene <=> beta-Carotene (R03824, EC 5.5.1.19). Catalysed by 15-cis-phytoene synthase / lycopene beta-cyclase: al-2.
  Prephytoene diphosphate => 15-cis-Phytoene. Prephytoene diphosphate <=> all-trans-Phytoene + Diphosphate (R07270, EC 2.5.1.32). Catalysed by 15-cis-phytoene synthase / lycopene beta-cyclase: al-2.

Name of this pathway: Carotenoid biosynthesis - Neurospora crassa
KEGG pathway ncr00906
Class: Metabolism > Metabolism of terpenoids and polyketides

Modules complete in this genome:
  Lycopene biosynthesis, geranylgeranyl-PP => lycopene (M00097)
  Neurosporaxanthin biosynthesis, fungi, lycopene => neurosporaxanthin (M01042)
